Glutamine biosynthesis in Aquibium microcysteis NIBR3

Genome GCF_014495845.1 (Alphaproteobacteria); 6 of 6 orthologous groups present.

- GdhA, Glutamate dehydrogenase (COG0334; EC 1.4.1.2;EC 1.4.1.4): IAI54_RS01485 (WP_187970677.1, 421 aa)
- GlnA, Glutamine synthetase (COG0174; EC 6.3.1.2): IAI54_RS02550 (WP_187970863.1, 469 aa), IAI54_RS07175 (WP_187971689.1, 444 aa), IAI54_RS11165 (WP_235679398.1, 448 aa), IAI54_RS11225 (WP_187973117.1, 477 aa), IAI54_RS15440 (WP_187968048.1, 483 aa), IAI54_RS16520 (WP_187968240.1, 456 aa), IAI54_RS16850 (WP_187968302.1, 462 aa), IAI54_RS20260 (WP_187968908.1, 446 aa)
- GltB1, Glutamate synthase domain 1 (COG0067; EC 1.4.1.13): IAI54_RS16315 (WP_187968205.1, 1572 aa)
- GltB2, Glutamate synthase domain 2 (COG0069; EC 1.4.1.13): IAI54_RS16315 (WP_187968205.1, 1572 aa)
- GltB3, Glutamate synthase domain 3 (COG0070; EC 1.4.1.13): IAI54_RS16315 (WP_187968205.1, 1572 aa)
- GltD, NADPH-dependent glutamate synthase small chain (COG0493; EC 1.4.1.13): IAI54_RS04620 (WP_187971238.1, 408 aa), IAI54_RS09750 (WP_187972155.1, 452 aa), IAI54_RS12020 (WP_210321238.1, 676 aa), IAI54_RS16300 (WP_187968202.1, 484 aa)
